Complex: Predicted complex DRC5-SMTNL2-ZNF154
Organism: Homo sapiens
Complex Portal accession: CPX-23714

Components:
ZNF154 (Zinc finger protein 154, UniProt Q13106)
SMTNL2 (Smoothelin-like protein 2, UniProt Q2TAL5)
DRC5 (Dynein regulatory complex subunit 5, UniProt Q5JU00)

hu.MAP: huMAP3_14527.1
Evidence: machine learning method evidence used in automatic assertion (ECO:0008004)